Pathway: Glycosylphosphatidylinositol (GPI)-anchor biosynthesis - Hemiscyllium ocellatum (epaulette shark)
KEGG pathway hoc00563
Organism: Hemiscyllium ocellatum (epaulette shark) (Eukaryotes > Animals > other Vertebrates > Cartilaginous fishes)
The steps and any description are KEGG's general ones. This genome's genes are matched to them by orthology.
Class: Metabolism > Glycan biosynthesis and metabolism

GPI-anchor remodeling (module M00983, complete in this genome):
1. C22970 => C22971. C22970 + H2O <=> C22971 + Hexadecanoic acid (R13398, EC 3.-.-.-). Catalysed by GPI inositol-deacylase: pgap1 (132817526).
2. C22971 => C22963. C22971 + H2O <=> C22963 + Ethanolamine phosphate (R13399, EC 3.1.-.-). Catalysed by ethanolamine phosphate phosphodiesterase: mppe1 (132815510).
3. C22963 => C22964. C22963 + H2O <=> C22964 + Unsaturated fatty acid (R13394, EC 3.1.1.-). Catalysed by post-GPI attachment to proteins factor 3: pgap3 (132830772).
4. C22964 => C22965. C22964 + Stearoyl-CoA <=> C22965 + CoA (R13396, EC 2.3.1.-). Catalysed by post-GPI attachment to proteins factor 2: pgap2 (132816588).

GPI-anchor biosynthesis, core oligosaccharide (module M00065, partly present):
1. 1-Phosphatidyl-D-myo-inositol => (GlcNAc)1 (Ino-P)1. UDP-N-acetyl-D-glucosamine + 1-Phosphatidyl-D-myo-inositol <=> UDP + G00143 (R05916, EC 2.4.1.198). Catalysed by phosphatidylinositol N-acetylglucosaminyltransferase subunit A: piga (132820947); phosphatidylinositol N-acetylglucosaminyltransferase subunit H: pigh (132817816); phosphatidylinositol N-acetylglucosaminyltransferase subunit C: pigc (132832764); phosphatidylinositol N-acetylglucosaminyltransferase subunit Q: pigq (132825540); phosphatidylinositol N-acetylglucosaminyltransferase subunit P: pigp (132820859); dolichol phosphate-mannose biosynthesis regulatory protein: dpm2 (132825925); phosphatidylinositol N-acetylglucosaminyltransferase subunit Y: 132824234.
2. (GlcNAc)1 (Ino-P)1 => (GlcN)1 (Ino-P)1. G00143 + H2O <=> G00144 + Acetate (R05917, EC 3.5.1.89). Catalysed by N-acetylglucosaminylphosphatidylinositol deacetylase: pigl (132830432).
3. (GlcN)1 (Ino-P)1 => (GlcN)1 (Ino(acyl)-P)1. Reaction R05918. No gene is listed for this step.
4. (GlcN)1 (Ino(acyl)-P)1 => (GlcN)1 (Ino(acyl)-P)1 (Man)1. Dolichyl phosphate D-mannose + G00145 <=> Dolichyl phosphate + G00146 (R05919, EC 2.4.1.-). Catalysed by GPI mannosyltransferase 1 subunit M: pigm (132832282); GPI mannosyltransferase 1 subunit X: pigx (132821381).
5. (GlcN)1 (Ino(acyl)-P)1 (Man)1 <=> (GlcN)1 (Ino(acyl)-P)1 (Man)2. G00146 + Dolichyl phosphate D-mannose <=> G13128 + Dolichyl phosphate (R12350, EC 2.4.1.-). Catalysed by GPI mannosyltransferase 2: pigv (132830067).
6. (GlcN)1 (Ino(acyl)-P)1 (Man)2 <=> (GlcN)1 (Ino(acyl)-P)1 (Man)2 (EtN)1 (P)1. G13128 + Phosphatidylethanolamine <=> G00148 + 1,2-Diacyl-sn-glycerol (R12351, EC 2.7.-.-). Catalysed by GPI ethanolamine phosphate transferase 1: pign (132832100).
7. (GlcN)1 (Ino(acyl)-P)1 (Man)2 (EtN)1 (P)1 => (GlcN)1 (Ino(acyl)-P)1 (Man)3 (EtN)1 (P)1. Dolichyl phosphate D-mannose + G00148 <=> Dolichyl phosphate + G00149 (R05922, EC 2.4.1.-). Catalysed by GPI mannosyltransferase 3: pigb (132818802).
8. (GlcN)1 (Ino(acyl)-P)1 (Man)3 (EtN)1 (P)1 => (GlcN)1 (Ino(acyl)-P)1 (Man)3 (EtN)2 (P)2. Phosphatidylethanolamine + G00149 <=> 1,2-Diacyl-sn-glycerol + G13044 (R08107, EC 2.7.-.-). Catalysed by GPI ethanolamine phosphate transferase 2/3 subunit F: pigf (132819717); GPI ethanolamine phosphate transferase 3 subunit O: pigo (132808134).
9. (GlcN)1 (Ino(acyl)-P)1 (Man)3 (EtN)2 (P)2 => (GlcN)1 (Ino(acyl)-P)1 (Man)3 (EtN)3 (P)3. Phosphatidylethanolamine + G13044 <=> 1,2-Diacyl-sn-glycerol + G13152 (R12702, EC 2.7.-.-). Catalysed by GPI ethanolamine phosphate transferase 2/3 subunit F: pigf; ethanolamine phosphate transferase 2 subunit G: pigg (132833378).

Further reactions:
* (GlcN)1 (Ino(acyl)-P)1 (Man)4 (EtN)1 (P)1 + Phosphatidylethanolamine => (GlcN)1 (Ino(acyl)-P)1 (Man)4 (EtN)2 (P)2. Phosphatidylethanolamine + G00140 <=> 1,2-Diacyl-sn-glycerol + G00141 (R05923, EC 2.7.-.-). Catalysed by GPI ethanolamine phosphate transferase 2/3 subunit F: pigf; GPI ethanolamine phosphate transferase 3 subunit O: pigo.
* (GlcN)1 (Ino(acyl)-P)1 (Man)4 (EtN)2 (P)2 + Phosphatidylethanolamine => (GlcN)1 (Ino(acyl)-P)1 (Man)4 (EtN)3 (P)3. Phosphatidylethanolamine + G00141 <=> 1,2-Diacyl-sn-glycerol + G00151 (R05924, EC 2.7.-.-). Catalysed by GPI ethanolamine phosphate transferase 2/3 subunit F: pigf; ethanolamine phosphate transferase 2 subunit G: pigg.
* C22972 => Hexadecanoic acid + C22966. C22972 + H2O <=> C22966 + Hexadecanoic acid (R12687, EC 3.-.-.-). Catalysed by GPI inositol-deacylase: pgap1.
* C22966 => C22967. C22966 + H2O <=> C22967 + Unsaturated fatty acid (R13395, EC 3.1.1.-). Catalysed by post-GPI attachment to proteins factor 3: pgap3.
* (GlcN)1 (Man)3 (EtN)2 (P)2 (protein)1 (Ino-P)1 => (GalNAc)1 (GlcN)1 (Man)3 (EtN)2 (P)2 (protein)1 (Ino-P)1. UDP-N-acetyl-D-galactosamine + G13046 <=> UDP + G13350 (R13390). Catalysed by post-GPI attachment to proteins factor 4: pgap4 (132833975).

Other genes on the map:
* gpaa1 (132816185): GPI-anchor transamidase subunit GAA1 [K05289]
* pigk (132818852): GPI-anchor transamidase subunit K [K05290]
* pigs (132830509): GPI-anchor transamidase subunit S [K05291]
* pigt (132822866): GPI-anchor transamidase subunit T [K05292]
* pigu (132822793): GPI-anchor transamidase subunit U [K05293]

Modules complete in this genome:
* GPI-anchor remodeling (M00983)
